Organism: Setaria italica
Source: MapMan bin assignment (PLAZA 5.0)

Genes assigned to this bin (1):
- Seita.7G128700

MapMan bin: Chromatin organisation > DNA methylation > RNA-directed DNA methylation (RdDM) pathway > ssRNA polymerase (RDR2)
Identifier: 12.5.1.9
Parent bin: Chromatin organisation > DNA methylation > RNA-directed DNA methylation (RdDM) pathway
